UMP biosynthesis via salvage pathway in Natronobacterium haloterrestre

Class: Pyrimidine metabolism. Proteins placed by automatic annotation (unreviewed entries).

Sub-pathway: UMP from uracil
Step 1 of 1: uracil phosphoribosyltransferase (EC 2.4.2.9). Genes: upp (SAMN05444422_10565, A0A1I1GVZ0)
  UMP + diphosphate = 5-phospho-alpha-D-ribose 1-diphosphate + uracil [RHEA:13017]

Sub-pathway: UMP from uridine
Step 1 of 1: uridine/cytidine kinase (EC 2.7.1.48). Genes: udk (SAMN05444422_10471, A0A1I1G9M8)
  uridine + ATP = UMP + ADP + H(+) [RHEA:16825]
  cytidine + ATP = CMP + ADP + H(+) [RHEA:24674]
